Organism: Glycine max
Source: MapMan bin assignment (MapMan store resource 533)

Genes assigned to this bin (11):
- LOC100306054 (multiple organellar RNA editing factor 6-like)
- LOC100808288 (multiple organellar RNA editing factor 8, chloroplastic/mitochondrial)
- LOC100813339 (multiple organellar RNA editing factor 1, mitochondrial)
- LOC100817927 (multiple organellar RNA editing factor 3, mitochondrial)
- glyma.10g005100
- LOC100795099 (multiple organellar RNA editing factor 2, chloroplastic)
- LOC100803571 (multiple organellar RNA editing factor 3, mitochondrial)
- LOC100807195 (multiple organellar RNA editing factor 1, mitochondrial)
- LOC100499694 (multiple organellar RNA editing factor 9-like)
- LOC100788853 (multiple organellar RNA editing factor 9-like)
- LOC100802590 (multiple organellar RNA editing factor 8, chloroplastic/mitochondrial)

MapMan bin: RNA processing > organelle machinery > RNA modification > C-to-U RNA editing > RNA editing factor (MORF)
Identifier: 16.6.2.2.1
Parent bin: RNA processing > organelle machinery > RNA modification > C-to-U RNA editing
